Lipopolysaccharide biosynthesis in Horticoccus luteus

Class: Bacterial outer membrane biogenesis. Proteins placed by automatic annotation (unreviewed entries).

Member: 3-deoxy-8-phosphooctulonate synthase (EC 2.5.1.55). Genes: kdsA (K0B96_05200, A0A8F9XH84)
  D-arabinose 5-phosphate + phosphoenolpyruvate + H2O = 3-deoxy-alpha-D-manno-2-octulosonate-8-phosphate + phosphate [RHEA:14053]
